A KEGG organism pathway
Organism: Francisella hispaniensis 3523 (Prokaryotes > Bacteria > other Gammaproteobacteria > Francisella)
Projected from a reference pathway through KEGG orthologs, so not all of it need apply to this organism.

Reaction sequence 1 (genes listed for only part of it)
Step 1: GTP => Formamidopyrimidine nucleoside triphosphate. GTP + H2O <=> Formamidopyrimidine nucleoside triphosphate (R00428, EC 3.5.4.16). Catalysed by GTP cyclohydrolase IA: FN3523_0955.
Step 2: Formamidopyrimidine nucleoside triphosphate => 2,5-Diaminopyrimidine nucleoside triphosphate. Formamidopyrimidine nucleoside triphosphate + H2O <=> 2,5-Diaminopyrimidine nucleoside triphosphate + Formate (R05046, EC 3.5.4.16). Catalysed by GTP cyclohydrolase IA: FN3523_0955.
Step 3: 2,5-Diaminopyrimidine nucleoside triphosphate <=> 2,5-Diamino-6-(5'-triphosphoryl-3',4'-trihydroxy-2'-oxopentyl)-amino-4-oxopyrimidine (R05048, EC 3.5.4.16). Catalysed by GTP cyclohydrolase IA: FN3523_0955.
Step 4: 2,5-Diamino-6-(5'-triphosphoryl-3',4'-trihydroxy-2'-oxopentyl)-amino-4-oxopyrimidine => 7,8-Dihydroneopterin 3'-triphosphate. 7,8-Dihydroneopterin 3'-triphosphate + H2O <=> 2,5-Diamino-6-(5'-triphosphoryl-3',4'-trihydroxy-2'-oxopentyl)-amino-4-oxopyrimidine (R04639, EC 3.5.4.16). Catalysed by GTP cyclohydrolase IA: FN3523_0955.
Step 5: 7,8-Dihydroneopterin 3'-triphosphate => Dihydroneopterin phosphate. Reaction R04638. No gene is listed for this step.
Step 6: Dihydroneopterin phosphate => 7,8-Dihydroneopterin. Reaction R04621. No gene is listed for this step.
Step 7: 7,8-Dihydroneopterin => 6-(Hydroxymethyl)-7,8-dihydropterin. 7,8-Dihydroneopterin <=> Glycolaldehyde + 6-(Hydroxymethyl)-7,8-dihydropterin (R03504, EC 4.1.2.25). Catalysed by 7,8-dihydroneopterin aldolase/epimerase/oxygenase: FN3523_0965.
Step 8: 6-(Hydroxymethyl)-7,8-dihydropterin => 6-Hydroxymethyl-7,8-dihydropterin diphosphate. ATP + 6-(Hydroxymethyl)-7,8-dihydropterin <=> AMP + 6-Hydroxymethyl-7,8-dihydropterin diphosphate (R03503, EC 2.7.6.3). Catalysed by 2-amino-4-hydroxy-6-hydroxymethyldihydropteridine diphosphokinase / dihydropteroate synthase: FN3523_0966.
Step 9: From the product of step 7: 6-(Hydroxymethyl)-7,8-dihydropterin => Dihydropteroate. 6-(Hydroxymethyl)-7,8-dihydropterin + 4-Aminobenzoate <=> Dihydropteroate + H2O (R03066, EC 2.5.1.15). Catalysed by 2-amino-4-hydroxy-6-hydroxymethyldihydropteridine diphosphokinase / dihydropteroate synthase: FN3523_0966.
Step 10: From the product of step 8: 6-Hydroxymethyl-7,8-dihydropterin diphosphate => Dihydropteroate. 6-Hydroxymethyl-7,8-dihydropterin diphosphate + 4-Aminobenzoate <=> Diphosphate + Dihydropteroate (R03067, EC 2.5.1.15). Catalysed by 2-amino-4-hydroxy-6-hydroxymethyldihydropteridine diphosphokinase / dihydropteroate synthase: FN3523_0966.
Step 11: Dihydropteroate => Dihydrofolate. ATP + Dihydropteroate + L-Glutamate <=> ADP + Orthophosphate + Dihydrofolate (R02237, EC 6.3.2.12, 6.3.2.17). Catalysed by dihydrofolate synthase / folylpolyglutamate synthase: FN3523_0258.
Step 12: Dihydrofolate <=> Tetrahydrofolate. Tetrahydrofolate + NAD+ <=> Dihydrofolate + NADH + H+ (R00936, EC 1.5.1.3). Catalysed by dihydrofolate reductase: FN3523_0212. Alternatively: Tetrahydrofolate + NADP+ <=> Dihydrofolate + NADPH + H+ (R00939, EC 1.5.1.3). Catalysed by dihydrofolate reductase: FN3523_0212.

Further reactions
GTP => 2,5-Diamino-6-(5-phospho-D-ribosylamino)pyrimidin-4(3H)-one. GTP + 4 H2O <=> Formate + 2,5-Diamino-6-(5-phospho-D-ribosylamino)pyrimidin-4(3H)-one + 2 Orthophosphate (R00425, EC 3.5.4.25). Catalysed by 3,4-dihydroxy 2-butanone 4-phosphate synthase / GTP cyclohydrolase II: FN3523_0096.
7,8-Dihydroneopterin => 7,8-Dihydroxanthopterin. 7,8-Dihydroneopterin + Oxygen <=> 7,8-Dihydroxanthopterin + Formate + Glycolaldehyde (R11037, EC 1.13.11.81). Catalysed by 7,8-dihydroneopterin aldolase/epimerase/oxygenase: FN3523_0965.
7,8-Dihydroneopterin <=> 7,8-Dihydromonapterin (R11073, EC 5.1.99.8). Catalysed by 7,8-dihydroneopterin aldolase/epimerase/oxygenase: FN3523_0965.
Dihydrofolate <=> Folate. Dihydrofolate + NAD+ <=> Folate + NADH + H+ (R02235, EC 1.5.1.3). Catalysed by dihydrofolate reductase: FN3523_0212.
Folate => Tetrahydrofolate. Tetrahydrofolate + 2 NAD+ <=> Folate + 2 NADH + 2 H+ (R00937, EC 1.5.1.3). Catalysed by dihydrofolate reductase: FN3523_0212.
Tetrahydrofolate <=> THF-L-glutamate. ATP + Tetrahydrofolate + L-Glutamate <=> ADP + Orthophosphate + THF-L-glutamate (R00942, EC 6.3.2.17). Catalysed by dihydrofolate synthase / folylpolyglutamate synthase: FN3523_0258.
Folate => Tetrahydrofolate. Tetrahydrofolate + 2 NADP+ <=> Folate + 2 NADPH + 2 H+ (R00940, EC 1.5.1.3). Catalysed by dihydrofolate reductase: FN3523_0212.
Dihydrofolate <=> Folate. Dihydrofolate + NADP+ <=> Folate + NADPH + H+ (R02236, EC 1.5.1.3). Catalysed by dihydrofolate reductase: FN3523_0212.
7,8-Dihydrobiopterin => Tetrahydrobiopterin. Tetrahydrobiopterin + NADP+ <=> 7,8-Dihydrobiopterin + NADPH + H+ (R11765, EC 1.5.1.3). Catalysed by dihydrofolate reductase: FN3523_0212.
Chorismate => 4-Amino-4-deoxychorismate. Chorismate + L-Glutamine <=> 4-Amino-4-deoxychorismate + L-Glutamate (R01716, EC 2.6.1.85). Catalysed by para-aminobenzoate synthetase / 4-amino-4-deoxychorismate lyase: FN3523_0963.
4-Amino-4-deoxychorismate => 4-Aminobenzoate. 4-Amino-4-deoxychorismate <=> 4-Aminobenzoate + Pyruvate (R05553, EC 4.1.3.38). Catalysed by para-aminobenzoate synthetase / 4-amino-4-deoxychorismate lyase: FN3523_0963.
THF-polyglutamate <=> THF-polyglutamate. ATP + THF-polyglutamate(n) + L-Glutamate <=> ADP + Orthophosphate + THF-polyglutamate(n+1) (R04241, EC 6.3.2.17). Catalysed by dihydrofolate synthase / folylpolyglutamate synthase: FN3523_0258.

This pathway is Folate biosynthesis - Francisella hispaniensis 3523.
KEGG pathway fcn00790
Class: Metabolism > Metabolism of cofactors and vitamins
